Acute myeloid leukemia - Physeter macrocephalus (sperm whale)
KEGG pathway pcad05221
Organism: Physeter macrocephalus (sperm whale) (Eukaryotes > Animals > Mammals > Artiodactyla)
Derived from the reference map by orthology, which does not show that the pathway is active here.
Class: Human Diseases > Cancer: specific types

Interactions and regulation (reference wiring, genes placed by orthology):
- Key: -> activation, -| inhibition, => induced expression, =| repressed expression, --- binding, -+- dissociation, ..> indirect effect, -/- lost interaction, ... state change.
- KIT -> PIK3CB group (PIK3CB, PIK3CD, PIK3CA, PIK3R3, PIK3R1, PIK3R2); 114483947 [GRB2]; STAT3/STAT5B/102978994 [STAT5A]
- 114483947 [GRB2] -> SOS2/SOS1/102981677 [SOS]
- SOS2/SOS1/102981677 [SOS] -> HRAS group (HRAS, KRAS, NRAS, 102992439 [NRAS])
- HRAS group -> PIK3CB group; BRAF/RAF1/ARAF
- PIK3CB group is linked to AKT3/AKT1/102990087 [AKT] via Phosphatidylinositol-3,4,5-trisphosphate
- AKT3/AKT1/102990087 [AKT] -> CHUK group (CHUK, IKBKB, IKBKG, 114485485 [IKBKG]); MTOR (phosphorylation)
- AKT3/AKT1/102990087 [AKT] -| BAD (phosphorylation)
- CHUK group ..> NFKB1/RELA
- MTOR -> RPS6KB2/RPS6KB1
- MTOR -| EIF4EBP1
- BRAF/RAF1/ARAF -> MAP2K1/MAP2K2 (phosphorylation)
- MAP2K1/MAP2K2 -> MAPK1/MAPK3 (phosphorylation)
- STAT3/STAT5B/102978994 [STAT5A] => PIM1; PIM2
- FLT3 -> PIK3CB group; 114483947 [GRB2]; STAT3/STAT5B/102978994 [STAT5A]
- FLT3 -| CEBPA; SPI1
- SPI1 -/- CD14; 102987095 [ITGAM]
- CEBPA -/- PER2
- NRAS/102992439 [NRAS] -> PIK3CB group; BRAF/RAF1/ARAF
- KRAS -> PIK3CB group; BRAF/RAF1/ARAF
- RUNX1 -/- 102996862 [CSF1R]; MPO; CSF2; IL3
- RUNX1/RUNX1T1 -| CEBPA; SPI1
- RUNX1/RUNX1T1 => JUP
- JUP => CCND1; MYC; PPARD
- JUP --- TCF7 group (TCF7, TCF7L1, TCF7L2, LEF1)
- SPI1 -/- 102996862 [CSF1R]
- RARA/PML => CCNA1/CCNA2; JUP; RARA/ZBTB16; MYC
- RARA/PML -| SPI1
- RARA/PML =| CEBPE; BCL2A1
- RARA/ZBTB16 => CCNA1/CCNA2; JUP
- RARA/ZBTB16 =| DUSP6

Genes:
- PIK3CB (102977108): phosphatidylinositol 4,5-bisphosphate 3-kinase catalytic subunit beta isoform [K00922; EC 2.7.1.153]
- PIK3CD (102978952): phosphatidylinositol 4,5-bisphosphate 3-kinase catalytic subunit delta isoform [K00922; EC 2.7.1.153]
- PIK3CA (102986098): phosphatidylinositol 4,5-bisphosphate 3-kinase catalytic subunit alpha isoform [K00922; EC 2.7.1.153]
- BAD (102974655): bcl2-associated agonist of cell death [K02158]
- BCL2A1 (102981932): bcl-2-related protein A1 [K02162]
- NFKB1 (102981135): nuclear factor NF-kappa-B p105 subunit isoform X1 [K02580]
- TCF7 (102992878): transcription factor 7 isoform X7 [K02620]
- PER2 (102989201): period circadian protein homolog 2 isoform X1 [K02633]
- PIK3R3 (102975555): phosphatidylinositol 3-kinase regulatory subunit gamma [K02649]
- PIK3R1 (102991192): phosphatidylinositol 3-kinase regulatory subunit alpha isoform X2 [K02649]
- PIK3R2 (102991779): phosphatidylinositol 3-kinase regulatory subunit beta [K02649]
- HRAS (102994715): GTPase HRas isoform X2 [K02833]
- SOS2 (102978925): LOW QUALITY PROTEIN: son of sevenless homolog 2 [K03099]
- 102981677: son of sevenless [K03099]
- SOS1 (102991639): son of sevenless homolog 1 isoform X1 [K03099]
- 114483947: growth factor receptor-bound protein 2 [K04364]
- BRAF (102986916): serine/threonine-protein kinase B-raf isoform X3 [K04365; EC 2.7.11.1]
- RAF1 (102987866): RAF proto-oncogene serine/threonine-protein kinase isoform X2 [K04366; EC 2.7.11.1]
- MAP2K1 (102992191): dual specificity mitogen-activated protein kinase kinase 1 [K04368; EC 2.7.12.2]
- MAP2K2 (102994150): dual specificity mitogen-activated protein kinase kinase 2 [K04369; EC 2.7.12.2]
- MAPK1 (102984305): mitogen-activated protein kinase 1 [K04371; EC 2.7.11.24]
- MAPK3 (102989074): mitogen-activated protein kinase 3 [K04371; EC 2.7.11.24]
- MYC (102988128): myc proto-oncogene protein [K04377]
- CD14 (102990526): monocyte differentiation antigen CD14 [K04391]
- AKT3 (102976971): RAC-gamma serine/threonine-protein kinase isoform X3 [K04456; EC 2.7.11.1]
- AKT1 (102981524): RAC-alpha serine/threonine-protein kinase isoform X1 [K04456; EC 2.7.11.1]
- 102990087: RAC-beta serine/threonine-protein kinase [K04456; EC 2.7.11.1]
- CHUK (102977668): inhibitor of nuclear factor kappa-B kinase subunit alpha isoform X2 [K04467; EC 2.7.11.10]
- TCF7L1 (102974053): transcription factor 7-like 1 [K04490]
- TCF7L2 (102987858): transcription factor 7-like 2 isoform X1 [K04491]
- LEF1 (102996605): lymphoid enhancer-binding factor 1 isoform X1 [K04492]
- CCND1 (102996914): G1/S-specific cyclin-D1 [K04503]
- PPARD (102987109): peroxisome proliferator-activated receptor delta [K04504]
- RPS6KB2 (102976885): ribosomal protein S6 kinase beta-2 isoform X1 [K04688; EC 2.7.11.1]
- RPS6KB1 (102990399): ribosomal protein S6 kinase beta-1 isoform X1 [K04688; EC 2.7.11.1]
- STAT3 (102976764): signal transducer and activator of transcription 3 isoform X1 [K04692]
- PIM1 (102994543): serine/threonine-protein kinase pim-1 isoform X2 [K04702; EC 2.7.11.1]
- RELA (102974198): transcription factor p65 isoform X1 [K04735]
- IL3 (102973496): interleukin 3 [K04736]
- 102996862: macrophage colony-stimulating factor 1 receptor [K05090; EC 2.7.10.1]
- KIT (102985479): mast/stem cell growth factor receptor Kit isoform X1 [K05091; EC 2.7.10.1]
- FLT3 (102989448): receptor-type tyrosine-protein kinase FLT3 isoform X1 [K05092; EC 2.7.10.1]
- CSF2 (102973226): granulocyte-macrophage colony-stimulating factor [K05427]
- 102987095: integrin alpha-M [K06461]
- CCNA1 (102973638): cyclin-A1 [K06627]
- CCNA2 (102986587): cyclin-A2 [K06627]
- MTOR (102991493): serine/threonine-protein kinase mTOR isoform X2 [K07203; EC 2.7.11.1]
- EIF4EBP1 (102995068): eukaryotic translation initiation factor 4E-binding protein 1 [K07205]
- IKBKB (102976706): inhibitor of nuclear factor kappa-B kinase subunit beta [K07209; EC 2.7.11.10]
- IKBKG (102980964): NF-kappa-B essential modulator [K07210]
- 114485485: NF-kappa-B essential modulator-like isoform X1 [K07210]
- KRAS (102977125): GTPase KRas isoform X1 [K07827]
- NRAS (102982641): LOW QUALITY PROTEIN: GTPase NRas [K07828]
- 102992439: LOW QUALITY PROTEIN: GTPase NRas-like [K07828]
- RUNX1 (102984857): runt-related transcription factor 1 isoform X1 [K08367]
- RARA (102981217): retinoic acid receptor alpha isoform X1 [K08527]
- PIM2 (102994754): serine/threonine-protein kinase pim-2 isoform X2 [K08806; EC 2.7.11.1]
- ARAF (102974274): serine/threonine-protein kinase A-Raf isoform X1 [K08845; EC 2.7.11.1]
- CEBPA (102976371): CCAAT/enhancer-binding protein alpha [K09055]
- SPI1 (102994533): transcription factor PU.1 isoform X1 [K09438]
- CEBPE (102979920): CCAAT/enhancer-binding protein epsilon [K10051]
- RUNX1T1 (102974126): protein CBFA2T1 isoform X1 [K10053]
- PML (102983450): protein PML isoform X1 [K10054; EC 2.3.2.-]
- ZBTB16 (102991828): zinc finger and BTB domain-containing protein 16 isoform X1 [K10055]
- JUP (102988803): junction plakoglobin [K10056]
- MPO (102982078): myeloperoxidase [K10789; EC 1.11.2.2]
- 102978994: signal transducer and activator of transcription 5A [K11223]
- STAT5B (102994339): signal transducer and activator of transcription 5B [K11224]
- DUSP6 (102989050): dual specificity protein phosphatase 6 isoform X1 [K21946; EC 3.1.3.16, 3.1.3.48]
